MapMan bin: Photosynthesis > photophosphorylation > photosystem II > photosynthetic acclimation > regulatory phosphorylation
Species: Oryza sativa ssp. japonica
Database: MapMan bin assignment (PLAZA 5.0)
Identifier: 1.1.1.5.1
Parent bin: Photosynthesis > photophosphorylation > photosystem II > photosynthetic acclimation
Child terms with annotated genes: Photosynthesis > photophosphorylation > photosystem II > photosynthetic acclimation > regulatory phosphorylation > protein kinase (STN7) (1); Photosynthesis > photophosphorylation > photosystem II > photosynthetic acclimation > regulatory phosphorylation > protein kinase (STN8) (1); Photosynthesis > photophosphorylation > photosystem II > photosynthetic acclimation > regulatory phosphorylation > phosphatase (PPH1/TAP38) (1); Photosynthesis > photophosphorylation > photosystem II > photosynthetic acclimation > regulatory phosphorylation > phosphatase (PBCP) (1)

Photosynthesis > photophosphorylation > photosystem II > photosynthetic acclimation > regulatory phosphorylation > protein kinase (STN7) (1):
- LOC4339518 (serine/threonine-protein kinase STN7, chloroplastic)

Photosynthesis > photophosphorylation > photosystem II > photosynthetic acclimation > regulatory phosphorylation > protein kinase (STN8) (1):
- LOC4339115 (serine/threonine-protein kinase STN8, chloroplastic)

Photosynthesis > photophosphorylation > photosystem II > photosynthetic acclimation > regulatory phosphorylation > phosphatase (PPH1/TAP38) (1):
LOC4325851

Photosynthesis > photophosphorylation > photosystem II > photosynthetic acclimation > regulatory phosphorylation > phosphatase (PBCP) (1):
- LOC4324414 (probable protein phosphatase 2C 1)
